# Cytoskeleton organisation > endoplasmic reticulum-cytoskeleton-plasma membrane interface > actin-binding protein (NET3)

Organism: Oropetium thomaeum
Source: MapMan bin assignment (PLAZA 5.0)

Genes assigned to this bin (1):
- Ot_Chr7_g10284

Identifier: 20.7.2
Parent bin: Cytoskeleton organisation > endoplasmic reticulum-cytoskeleton-plasma membrane interface
